Dimethylallyl diphosphate biosynthesis in Vibrio caribbeanicus ATCC BAA-2122

Class: Isoprenoid biosynthesis. Proteins placed by automatic annotation (unreviewed entries).

Sub-pathway: dimethylallyl diphosphate from (2E)-4-hydroxy-3-methylbutenyl diphosphate
Step 1 of 1: 4-hydroxy-3-methylbut-2-enyl diphosphate reductase (EC 1.17.7.4). Genes: ispH (VIBC2010_02775, E3BG93)
  isopentenyl diphosphate + 2 oxidized [2Fe-2S]-[ferredoxin] + H2O = (2E)-4-hydroxy-3-methylbut-2-enyl diphosphate + 2 reduced [2Fe-2S]-[ferredoxin] + 2 H(+) [RHEA:24488]
  dimethylallyl diphosphate + 2 oxidized [2Fe-2S]-[ferredoxin] + H2O = (2E)-4-hydroxy-3-methylbut-2-enyl diphosphate + 2 reduced [2Fe-2S]-[ferredoxin] + 2 H(+) [RHEA:24825]
